LPS lipid A biosynthesis in Chryseobacterium aquaticum

Class: Bacterial outer membrane biogenesis. Proteins placed by automatic annotation (unreviewed entries).

Member: UDP-3-O-(3-hydroxymyristoyl)glucosamine N-acyltransferase (EC 2.3.1.191). Genes: lpxD (AR438_00315, A0A0Q3SQ02)
  a UDP-3-O-[(3R)-3-hydroxyacyl]-alpha-D-glucosamine + a (3R)-hydroxyacyl-[ACP] = a UDP-2-N,3-O-bis[(3R)-3-hydroxyacyl]-alpha-D-glucosamine + holo-[ACP] + H(+) [RHEA:53836]
